Path2Models BMID000000141055: Aminobenzoate degradation
Organism: Glycine max
1 reaction and 3 genes.
The model assigns no subsystems; reactions are grouped by the KEGG pathway of their KEGG reaction, so a group may be only a fragment of its pathway. Arrows are two-way because the pipeline did not curate directions.

1. (S)-3-Hydroxybutanoyl-CoA hydro-lyase, EC 4.2.1.-, 4.2.1.116, 4.2.1.17, 4.2.1.55
   H2O + crotonoyl-CoA(4-) <-> (S)-3-hydroxybutanoyl-CoA(4-)  (intracellular)
   Genes: LOC100777319 or LOC100780325 or LOC100813542